L-proline biosynthesis in Weissella paramesenteroides ATCC 33313

Class: Amino-acid biosynthesis. Proteins placed by automatic annotation (unreviewed entries).

Sub-pathway: L-glutamate 5-semialdehyde from L-glutamate
Step 1 of 2: glutamate 5-kinase (EC 2.7.2.11). Genes: proB (HMPREF0877_0654, C5R9K9)
  L-glutamate + ATP = L-glutamyl 5-phosphate + ADP [RHEA:14877]
Step 2 of 2: glutamate-5-semialdehyde dehydrogenase (EC 1.2.1.41). Genes: proA (HMPREF0877_0653, C5R9K8)
  L-glutamate 5-semialdehyde + phosphate + NADP(+) = L-glutamyl 5-phosphate + NADPH + H(+) [RHEA:19541]

Sub-pathway: L-proline from L-glutamate 5-semialdehyde
Step 1 of 1: pyrroline-5-carboxylate reductase (EC 1.5.1.2). Genes: proC (HMPREF0877_1033, C5RAN8)
  L-proline + NADP(+) = (S)-1-pyrroline-5-carboxylate + NADPH + 2 H(+) [RHEA:14109]
  L-proline + NAD(+) = (S)-1-pyrroline-5-carboxylate + NADH + 2 H(+) [RHEA:14105]
